Pathway: Vitamin B6 metabolism - Streptomyces spinosirectus
KEGG pathway sspn00750
Organism: Streptomyces spinosirectus (Prokaryotes > Bacteria > Actinomycetota > Streptomyces)
Projected from a reference pathway through KEGG orthologs, so not all of it need apply to this organism.
Class: Metabolism > Metabolism of cofactors and vitamins

Reactions:
- 2-Oxo-3-hydroxy-4-phosphobutanoate <=> O-Phospho-4-hydroxy-L-threonine. O-Phospho-4-hydroxy-L-threonine + 2-Oxoglutarate <=> 2-Oxo-3-hydroxy-4-phosphobutanoate + L-Glutamate (R05085, EC 2.6.1.52). Catalysed by phosphoserine aminotransferase: serC (LXH13_22920).
- Pyridoxine phosphate => Pyridoxal phosphate. Pyridoxine phosphate + Oxygen <=> Hydrogen peroxide + Pyridoxal phosphate (R00278, EC 1.4.3.5). Catalysed by pyridoxamine 5'-phosphate oxidase: pdxH (LXH13_23030), LXH13_23235.
- D-Ribose 5-phosphate + D-Glyceraldehyde 3-phosphate + L-Glutamine => Pyridoxal phosphate. D-Ribose 5-phosphate + D-Glyceraldehyde 3-phosphate + L-Glutamine <=> Pyridoxal phosphate + L-Glutamate + 3 H2O + Orthophosphate (R10089, EC 4.3.3.6). Catalysed by pyridoxal 5'-phosphate synthase pdxS subunit: pdxS (LXH13_07530); pyridoxal 5'-phosphate synthase pdxT subunit: pdxT (LXH13_07525).
- O-Phospho-4-hydroxy-L-threonine => 4-Hydroxy-L-threonine. O-Phospho-4-hydroxy-L-threonine + H2O <=> 4-Hydroxy-L-threonine + Orthophosphate (R05086, EC 4.2.3.1). Catalysed by threonine synthase: thrC (LXH13_22690), thrC (LXH13_27045).
- Pyridoxine <=> Pyridoxal. Pyridoxine + NADP+ <=> Pyridoxal + NADPH + H+ (R01708, EC 1.1.1.65). Catalysed by pyridoxine 4-dehydrogenase: LXH13_01935, LXH13_02620, LXH13_04580.
- Pyridoxine <=> Pyridoxal. Pyridoxine + Oxygen <=> Pyridoxal + Hydrogen peroxide (R01711, EC 1.4.3.5). Catalysed by pyridoxamine 5'-phosphate oxidase: pdxH, LXH13_23235.
- Pyridoxamine phosphate => Pyridoxal phosphate. Pyridoxamine phosphate + H2O + Oxygen <=> Pyridoxal phosphate + Ammonia + Hydrogen peroxide (R00277, EC 1.4.3.5). Catalysed by pyridoxamine 5'-phosphate oxidase: pdxH, LXH13_23235.
- Pyridoxamine <=> Pyridoxal. Pyridoxamine + H2O + Oxygen <=> Pyridoxal + Ammonia + Hydrogen peroxide (R01710, EC 1.4.3.5). Catalysed by pyridoxamine 5'-phosphate oxidase: pdxH, LXH13_23235.

Modules complete in this genome:
- Pyridoxal phosphate biosynthesis, R5P + glyceraldehyde-3P + glutamine => pyridoxal-P (M00916)
